A KEGG organism pathway
Organism: Drosophila willistoni (Eukaryotes > Animals > Insects > Diptera)
Genes are placed on KEGG's reference pathway by orthology. The organism may not use every step.

[Reaction sequence 1 (genes listed for only part of it)]
1) Palmitoyl-CoA => trans-Hexadec-2-enoyl-CoA. Palmitoyl-CoA + FAD <=> trans-Hexadec-2-enoyl-CoA + FADH2 (R01279, EC 1.3.3.6, 1.3.8.7, 1.3.8.9). Catalysed by acyl-CoA oxidase: Acox57D-p (6638296), Acox57D-d (6638297), 6641521, Acox3 (6642574), 6648431, ACOX1 (6652311); acyl-CoA dehydrogenase: Mcad (6646461); very long chain acyl-CoA dehydrogenase: Acadvl (6651878).
2) trans-Hexadec-2-enoyl-CoA <=> (S)-3-Hydroxyhexadecanoyl-CoA. (S)-3-Hydroxyhexadecanoyl-CoA <=> trans-Hexadec-2-enoyl-CoA + H2O (R04738, EC 4.2.1.17). Catalysed by enoyl-CoA hydratase: Echs1 (6646026); enoyl-CoA hydratase / long-chain 3-hydroxyacyl-CoA dehydrogenase: Mtpalpha (6641563).
3) (S)-3-Hydroxyhexadecanoyl-CoA <=> 3-Oxopalmitoyl-CoA. (S)-3-Hydroxyhexadecanoyl-CoA + NAD+ <=> 3-Oxopalmitoyl-CoA + NADH + H+ (R04737, EC 1.1.1.211). Catalysed by enoyl-CoA hydratase / long-chain 3-hydroxyacyl-CoA dehydrogenase: Mtpalpha.
4) 3-Oxopalmitoyl-CoA <=> Tetradecanoyl-CoA + Acetyl-CoA. Tetradecanoyl-CoA + Acetyl-CoA <=> CoA + 3-Oxopalmitoyl-CoA (R03991, EC 2.3.1.16). Catalysed by acetyl-CoA acyltransferase 2: yip2 (6643729); acetyl-CoA acyltransferase: Mtpbeta (6641047).
5) Tetradecanoyl-CoA => trans-Tetradec-2-enoyl-CoA. Tetradecanoyl-CoA + FAD <=> trans-Tetradec-2-enoyl-CoA + FADH2 (R03990, EC 1.3.3.6, 1.3.8.7, 1.3.8.9). Catalysed by acyl-CoA oxidase: Acox57D-p, Acox57D-d, 6641521, Acox3, 6648431, ACOX1; acyl-CoA dehydrogenase: Mcad; very long chain acyl-CoA dehydrogenase: Acadvl.
6) trans-Tetradec-2-enoyl-CoA <=> (S)-3-Hydroxytetradecanoyl-CoA. (S)-3-Hydroxytetradecanoyl-CoA <=> trans-Tetradec-2-enoyl-CoA + H2O (R04740, EC 4.2.1.17). Catalysed by enoyl-CoA hydratase: Echs1; enoyl-CoA hydratase / long-chain 3-hydroxyacyl-CoA dehydrogenase: Mtpalpha.
7) (S)-3-Hydroxytetradecanoyl-CoA <=> 3-Oxotetradecanoyl-CoA. (S)-3-Hydroxytetradecanoyl-CoA + NAD+ <=> 3-Oxotetradecanoyl-CoA + NADH (R04739, EC 1.1.1.211). Catalysed by enoyl-CoA hydratase / long-chain 3-hydroxyacyl-CoA dehydrogenase: Mtpalpha.
8) 3-Oxotetradecanoyl-CoA <=> Lauroyl-CoA + Acetyl-CoA. Lauroyl-CoA + Acetyl-CoA <=> CoA + 3-Oxotetradecanoyl-CoA (R03858, EC 2.3.1.16). Catalysed by acetyl-CoA acyltransferase 2: yip2; acetyl-CoA acyltransferase: Mtpbeta.
9) Lauroyl-CoA => 2-trans-Dodecenoyl-CoA. Lauroyl-CoA + FAD <=> 2-trans-Dodecenoyl-CoA + FADH2 (R03857, EC 1.3.3.6, 1.3.8.7). Catalysed by acyl-CoA oxidase: Acox57D-p, Acox57D-d, 6641521, Acox3, 6648431, ACOX1; acyl-CoA dehydrogenase: Mcad.
10) 2-trans-Dodecenoyl-CoA <=> (S)-3-Hydroxydodecanoyl-CoA. (S)-3-Hydroxydodecanoyl-CoA <=> 2-trans-Dodecenoyl-CoA + H2O (R04170, EC 4.2.1.17). Catalysed by enoyl-CoA hydratase: Echs1; enoyl-CoA hydratase / long-chain 3-hydroxyacyl-CoA dehydrogenase: Mtpalpha.
11) (S)-3-Hydroxydodecanoyl-CoA <=> 3-Oxododecanoyl-CoA. (S)-3-Hydroxydodecanoyl-CoA + NAD+ <=> 3-Oxododecanoyl-CoA + NADH + H+ (R04741, EC 1.1.1.211). Catalysed by enoyl-CoA hydratase / long-chain 3-hydroxyacyl-CoA dehydrogenase: Mtpalpha.
12) 3-Oxododecanoyl-CoA <=> Decanoyl-CoA + Acetyl-CoA. Decanoyl-CoA + Acetyl-CoA <=> CoA + 3-Oxododecanoyl-CoA (R04742, EC 2.3.1.16). Catalysed by acetyl-CoA acyltransferase 2: yip2; acetyl-CoA acyltransferase: Mtpbeta.
13) Decanoyl-CoA => trans-Dec-2-enoyl-CoA. Decanoyl-CoA + FAD <=> trans-Dec-2-enoyl-CoA + FADH2 (R04754, EC 1.3.3.6, 1.3.8.7). Catalysed by acyl-CoA oxidase: Acox57D-p, Acox57D-d, 6641521, Acox3, 6648431, ACOX1; acyl-CoA dehydrogenase: Mcad.
14) trans-Dec-2-enoyl-CoA <=> (S)-Hydroxydecanoyl-CoA. (S)-Hydroxydecanoyl-CoA <=> trans-Dec-2-enoyl-CoA + H2O (R04744, EC 4.2.1.17). Catalysed by enoyl-CoA hydratase: Echs1; enoyl-CoA hydratase / long-chain 3-hydroxyacyl-CoA dehydrogenase: Mtpalpha.
15) (S)-Hydroxydecanoyl-CoA <=> 3-Oxodecanoyl-CoA. (S)-Hydroxydecanoyl-CoA + NAD+ <=> 3-Oxodecanoyl-CoA + NADH + H+ (R04743, EC 1.1.1.211). Catalysed by enoyl-CoA hydratase / long-chain 3-hydroxyacyl-CoA dehydrogenase: Mtpalpha.
16) 3-Oxodecanoyl-CoA <=> Octanoyl-CoA + Acetyl-CoA. Octanoyl-CoA + Acetyl-CoA <=> CoA + 3-Oxodecanoyl-CoA (R03778, EC 2.3.1.16). Catalysed by acetyl-CoA acyltransferase 2: yip2; acetyl-CoA acyltransferase: Mtpbeta.
17) Octanoyl-CoA => trans-Oct-2-enoyl-CoA. Octanoyl-CoA + FAD <=> trans-Oct-2-enoyl-CoA + FADH2 (R03777, EC 1.3.3.6, 1.3.8.7). Catalysed by acyl-CoA oxidase: Acox57D-p, Acox57D-d, 6641521, Acox3, 6648431, ACOX1; acyl-CoA dehydrogenase: Mcad.
18) trans-Oct-2-enoyl-CoA <=> (S)-3-Hydroxyoctanoyl-CoA. (S)-3-Hydroxyoctanoyl-CoA <=> trans-Oct-2-enoyl-CoA + H2O (R04746, EC 4.2.1.17). Catalysed by enoyl-CoA hydratase: Echs1; enoyl-CoA hydratase / long-chain 3-hydroxyacyl-CoA dehydrogenase: Mtpalpha.
19) (S)-3-Hydroxyoctanoyl-CoA <=> 3-Oxooctanoyl-CoA. (S)-3-Hydroxyoctanoyl-CoA + NAD+ <=> 3-Oxooctanoyl-CoA + NADH + H+ (R04745, EC 1.1.1.211). Catalysed by enoyl-CoA hydratase / long-chain 3-hydroxyacyl-CoA dehydrogenase: Mtpalpha.
20) 3-Oxooctanoyl-CoA <=> Hexanoyl-CoA + Acetyl-CoA. Hexanoyl-CoA + Acetyl-CoA <=> CoA + 3-Oxooctanoyl-CoA (R04747, EC 2.3.1.16). Catalysed by acetyl-CoA acyltransferase 2: yip2; acetyl-CoA acyltransferase: Mtpbeta.
21) Hexanoyl-CoA => trans-Hex-2-enoyl-CoA. Hexanoyl-CoA + FAD <=> trans-Hex-2-enoyl-CoA + FADH2 (R04751, EC 1.3.3.6, 1.3.8.1, 1.3.8.5, 1.3.8.7). Catalysed by acyl-CoA oxidase: Acox57D-p, Acox57D-d, 6641521, Acox3, 6648431, ACOX1; butyryl-CoA dehydrogenase: 6647707, Arc42 (6649488); acyl-CoA dehydrogenase: Mcad; short-chain 2-methylacyl-CoA dehydrogenase: 6645938.
22) trans-Hex-2-enoyl-CoA <=> (S)-Hydroxyhexanoyl-CoA. (S)-Hydroxyhexanoyl-CoA <=> trans-Hex-2-enoyl-CoA + H2O (R04749, EC 4.2.1.17). Catalysed by enoyl-CoA hydratase: Echs1; enoyl-CoA hydratase / long-chain 3-hydroxyacyl-CoA dehydrogenase: Mtpalpha.
23) (S)-Hydroxyhexanoyl-CoA <=> 3-Oxohexanoyl-CoA. (S)-Hydroxyhexanoyl-CoA + NAD+ <=> 3-Oxohexanoyl-CoA + NADH + H+ (R04748, EC 1.1.1.211). Catalysed by enoyl-CoA hydratase / long-chain 3-hydroxyacyl-CoA dehydrogenase: Mtpalpha.
24) 3-Oxohexanoyl-CoA <=> Butanoyl-CoA + Acetyl-CoA. Acetyl-CoA + Butanoyl-CoA <=> CoA + 3-Oxohexanoyl-CoA (R01177, EC 2.3.1.16, 2.3.1.9). Catalysed by acetyl-CoA C-acetyltransferase: Acat2 (6645799), Acat1 (6649157); acetyl-CoA acyltransferase 2: yip2; acetyl-CoA acyltransferase: Mtpbeta.
25) Butanoyl-CoA => Crotonoyl-CoA. Butanoyl-CoA + FAD <=> FADH2 + Crotonoyl-CoA (R01175, EC 1.3.3.6, 1.3.8.1, 1.3.8.7). Catalysed by acyl-CoA oxidase: Acox57D-p, Acox57D-d, 6641521, Acox3, 6648431, ACOX1; butyryl-CoA dehydrogenase: 6647707, Arc42; acyl-CoA dehydrogenase: Mcad; short-chain 2-methylacyl-CoA dehydrogenase: 6645938.
26) Crotonoyl-CoA <=> (S)-3-Hydroxybutanoyl-CoA. (S)-3-Hydroxybutanoyl-CoA <=> Crotonoyl-CoA + H2O (R03026, EC 4.2.1.17). Catalysed by enoyl-CoA hydratase: Echs1; enoyl-CoA hydratase / long-chain 3-hydroxyacyl-CoA dehydrogenase: Mtpalpha.
27) (S)-3-Hydroxybutanoyl-CoA <=> Acetoacetyl-CoA. Reaction R01975. No gene is listed for this step.
28) Acetoacetyl-CoA <=> Acetyl-CoA. 2 Acetyl-CoA <=> CoA + Acetoacetyl-CoA (R00238, EC 2.3.1.16, 2.3.1.9). Catalysed by acetyl-CoA C-acetyltransferase: Acat2, Acat1; acetyl-CoA acyltransferase 2: yip2; acetyl-CoA acyltransferase: Mtpbeta.

[Further reactions]
  Hexadecanoic acid <=> Palmitoyl-CoA. ATP + Hexadecanoic acid + CoA <=> AMP + Palmitoyl-CoA + Diphosphate (R01280, EC 6.2.1.3). Catalysed by long-chain-fatty-acid---CoA ligase: Acsl (6640514), 6645936; long-chain-fatty-acid---CoA ligase: 6642290, bgm (6642787).
  L-Palmitoylcarnitine => Palmitoyl-CoA. Palmitoyl-CoA + L-Carnitine <=> CoA + L-Palmitoylcarnitine (R01923, EC 2.3.1.21). Catalysed by carnitine O-palmitoyltransferase 1, liver isoform: whd (6637970); carnitine O-palmitoyltransferase 2: CPT2 (6639623).
  Glutaryl-CoA => Crotonoyl-CoA. Glutaryl-CoA + FAD <=> FADH2 + Crotonoyl-CoA + CO2 (R02487, EC 1.3.8.6). Catalysed by glutaryl-CoA dehydrogenase: 6646741.
  cis,cis-3,6-Dodecadienoyl-CoA <=> trans,cis-Lauro-2,6-dienoyl-CoA (R04756, EC 5.3.3.8). Catalysed by Delta3-Delta2-enoyl-CoA isomerase: 6643731, 6644021, 6644422; Delta3-Delta2-enoyl-CoA isomerase: Dci (6638888).
  Primary alcohol <=> Aldehyde. Primary alcohol + NAD+ <=> Aldehyde + NADH + H+ (R00623, EC 1.1.1.1). Catalysed by alcohol dehydrogenase: 6642232, 6642233, 6643015, 6643501; S-(hydroxymethyl)glutathione dehydrogenase / alcohol dehydrogenase: Fdh (6650282).
  Aldehyde <=> Fatty acid. Aldehyde + NAD+ + H2O <=> Fatty acid + NADH + H+ (R00631, EC 1.2.1.3). Catalysed by aldehyde dehydrogenase (NAD+): Aldh (6643827), 6646977; aldehyde dehydrogenase family 7 member A1: Aldh7A1 (6643070).

The pathway described above: Fatty acid degradation - Drosophila willistoni
KEGG pathway dwi00071
Class: Metabolism > Lipid metabolism

[Modules complete in this genome]
  beta-Oxidation, acyl-CoA synthesis (M00086)
  beta-Oxidation (M00087)
